Organism: Ostreococcus lucimarinus
Source: MapMan bin assignment (Mercator4 X4, Ensembl Plants 39)

Genes assigned to this bin (1):
- OSTLU_26295 (predicted protein)

MapMan bin: Protein translocation > mitochondrion > outer mitochondrion membrane SAM insertion system > Metaxin component
Identifier: 23.2.2.2
Parent bin: Protein translocation > mitochondrion > outer mitochondrion membrane SAM insertion system
